Pyridoxal 5'-phosphate biosynthesis in Acidaminobacter hydrogenoformans DSM 2784

Class: Cofactor biosynthesis. Proteins placed by automatic annotation (unreviewed entries).

Member: pyridoxal 5'-phosphate synthase (glutamine hydrolyzing) (EC 4.3.3.6). Genes: pdxS (SAMN03080599_01779, A0A1G5S025)
  aldehydo-D-ribose 5-phosphate + D-glyceraldehyde 3-phosphate + L-glutamine = pyridoxal 5'-phosphate + L-glutamate + phosphate + 3 H2O + H(+) [RHEA:31507]
Member: pyridoxal 5'-phosphate synthase (glutamine hydrolyzing) (EC 4.3.3.6); glutaminase (EC 3.5.1.2). Genes: pdxT (SAMN03080599_01778, A0A1G5RZX8)
  aldehydo-D-ribose 5-phosphate + D-glyceraldehyde 3-phosphate + L-glutamine = pyridoxal 5'-phosphate + L-glutamate + phosphate + 3 H2O + H(+) [RHEA:31507]
  L-glutamine + H2O = L-glutamate + NH4(+) [RHEA:15889]
